A KEGG organism pathway
Organism: Chitinibacter bivalviorum (Prokaryotes > Bacteria > Betaproteobacteria > Chitinibacter)
The steps and any description are KEGG's general ones. This genome's genes are matched to them by orthology.

Reaction sequence 1 (genes listed for only part of it)
1. UDP-N-acetyl-alpha-D-glucosamine => UDP-3-O-(3-hydroxytetradecanoyl)-N-acetylglucosamine. (3R)-3-Hydroxytetradecanoyl-[acyl-carrier protein] + UDP-N-acetyl-alpha-D-glucosamine <=> Acyl-carrier protein + UDP-3-O-(3-hydroxytetradecanoyl)-N-acetylglucosamine (R04567, EC 2.3.1.129). Catalysed by UDP-N-acetylglucosamine acyltransferase: lpxA (HQ393_06190).
2. UDP-3-O-(3-hydroxytetradecanoyl)-N-acetylglucosamine => UDP-3-O-(3-hydroxytetradecanoyl)-D-glucosamine. UDP-3-O-(3-hydroxytetradecanoyl)-N-acetylglucosamine + H2O <=> UDP-3-O-(3-hydroxytetradecanoyl)-D-glucosamine + Acetate (R04587, EC 3.5.1.108). Catalysed by UDP-3-O-[3-hydroxymyristoyl] N-acetylglucosamine deacetylase: HQ393_14995.
3. UDP-3-O-(3-hydroxytetradecanoyl)-D-glucosamine => UDP-2,3-bis(3-hydroxytetradecanoyl)glucosamine. UDP-3-O-(3-hydroxytetradecanoyl)-D-glucosamine + (3R)-3-Hydroxytetradecanoyl-[acyl-carrier protein] <=> UDP-2,3-bis(3-hydroxytetradecanoyl)glucosamine + Acyl-carrier protein (R04550, EC 2.3.1.191). Catalysed by UDP-3-O-[3-hydroxymyristoyl] glucosamine N-acyltransferase: lpxD (HQ393_06200).
4. UDP-2,3-bis(3-hydroxytetradecanoyl)glucosamine => Lipid X. UDP-2,3-bis(3-hydroxytetradecanoyl)glucosamine + H2O <=> UMP + Lipid X (R04549, EC 3.6.1.54). Catalysed by UDP-2,3-diacylglucosamine hydrolase: HQ393_01170.
5. UDP-2,3-bis(3-hydroxytetradecanoyl)glucosamine + Lipid X => Lipid A disaccharide. UDP-2,3-bis(3-hydroxytetradecanoyl)glucosamine + Lipid X <=> UDP + Lipid A disaccharide (R04606, EC 2.4.1.182). Catalysed by lipid-A-disaccharide synthase: lpxB (HQ393_06185).
6. Lipid A disaccharide => 2,3,2'3'-Tetrakis(3-hydroxytetradecanoyl)-D-glucosaminyl-1,6-beta-D-glucosamine 1,4'-bisphosphate. ATP + Lipid A disaccharide <=> ADP + 2,3,2'3'-Tetrakis(3-hydroxytetradecanoyl)-D-glucosaminyl-1,6-beta-D-glucosamine 1,4'-bisphosphate (R04657, EC 2.7.1.130). Catalysed by tetraacyldisaccharide 4'-kinase: HQ393_00785.
7. 2,3,2'3'-Tetrakis(3-hydroxytetradecanoyl)-D-glucosaminyl-1,6-beta-D-glucosamine 1,4'-bisphosphate => 3-Deoxy-D-manno-octulosonyl-lipid IV(A). 2,3,2'3'-Tetrakis(3-hydroxytetradecanoyl)-D-glucosaminyl-1,6-beta-D-glucosamine 1,4'-bisphosphate + CMP-3-deoxy-D-manno-octulosonate <=> 3-Deoxy-D-manno-octulosonyl-lipid IV(A) + CMP (R04658, EC 2.4.99.12). Catalysed by 3-deoxy-D-manno-octulosonic-acid transferase: waaA (HQ393_11900).
8. 3-Deoxy-D-manno-octulosonyl-lipid IV(A) => KDO2-lipid IVA. 3-Deoxy-D-manno-octulosonyl-lipid IV(A) + CMP-3-deoxy-D-manno-octulosonate <=> KDO2-lipid IVA + CMP (R05074, EC 2.4.99.13). Catalysed by 3-deoxy-D-manno-octulosonic-acid transferase: waaA.
9. KDO2-lipid IVA => Lauroyl-KDO2-lipid IV(A). Dodecanoyl-[acyl-carrier protein] + KDO2-lipid IVA <=> Lauroyl-KDO2-lipid IV(A) + Acyl-carrier protein (R05146, EC 2.3.1.241). Catalysed by Kdo2-lipid IVA lauroyltransferase/acyltransferase: HQ393_14840, HQ393_14845.
10. Lauroyl-KDO2-lipid IV(A) => KDO2-lipid A. Reaction R05075. No gene is listed for this step.

Further reactions
- 1-Dephospho-KDO2-lipid A => 1-PEtN-KDO2-lipid A. Phosphatidylethanolamine + 1-Dephospho-KDO2-lipid A <=> Diacylglycerol + 1-PEtN-KDO2-lipid A (R12202, EC 2.7.8.43). Catalysed by lipid A ethanolaminephosphotransferase: HQ393_15995.
- KDO2-lipid A => KDO2-lipid A 1-(2-aminoethyl diphosphate). Phosphatidylethanolamine + KDO2-lipid A <=> Diacylglycerol + KDO2-lipid A 1-(2-aminoethyl diphosphate) (R11555, EC 2.7.8.43). Catalysed by lipid A ethanolaminephosphotransferase: HQ393_15995.
- KDO2-lipid A 1-(2-aminoethyl diphosphate) => KDO2-lipid A 1,4'-bis(2-aminoethyl diphosphate). Phosphatidylethanolamine + KDO2-lipid A 1-(2-aminoethyl diphosphate) <=> Diacylglycerol + KDO2-lipid A 1,4'-bis(2-aminoethyl diphosphate) (R11557, EC 2.7.8.43). Catalysed by lipid A ethanolaminephosphotransferase: HQ393_15995.
- Octadecanoyl-[acyl-carrier protein] + H. pylori KDO2-lipid IVA <=> Stearoyl-KDO2-lipid IVA + Acyl-carrier protein (R12193, EC 2.3.1.-). Catalysed by Kdo2-lipid IVA lauroyltransferase/acyltransferase: HQ393_14840, HQ393_14845.
- 3-Deoxy-D-manno-octulosonyl-lipid IV(A) + CMP-3-deoxy-D-manno-octulosonate <=> Di[3-deoxy-D-manno-octulosonyl]-lipid IV(A) + CMP (R06285, EC 2.4.99.13). Catalysed by 3-deoxy-D-manno-octulosonic-acid transferase: waaA.

Other genes on the map
- waaC (HQ393_11905): lipopolysaccharide heptosyltransferase I [K02841; EC 2.4.99.23]
- waaC (HQ393_15915): lipopolysaccharide heptosyltransferase I [K02841; EC 2.4.99.23]
- waaF (HQ393_09660): lipopolysaccharide heptosyltransferase II [K02843; EC 2.4.99.24]

This pathway is Lipopolysaccharide biosynthesis - Chitinibacter bivalviorum.
KEGG pathway chiz00540
Class: Metabolism > Glycan biosynthesis and metabolism
